Ectoine biosynthesis in Gracilibacillus ureilyticus

Class: Amine and polyamine biosynthesis. Proteins placed by automatic annotation (unreviewed entries).

Sub-pathway: L-ectoine from L-aspartate 4-semialdehyde
Step 1 of 3: diaminobutyrate--2-oxoglutarate transaminase (EC 2.6.1.76). Genes: SAMN04487944_103193 (A0A1H9NKL4)
  L-2,4-diaminobutanoate + 2-oxoglutarate = L-aspartate 4-semialdehyde + L-glutamate [RHEA:11160]
Step 2 of 3: diaminobutyrate acetyltransferase (EC 2.3.1.178). Genes: ectA (SAMN04487944_103194, A0A1H9NKQ6)
  L-2,4-diaminobutanoate + acetyl-CoA = (2S)-4-acetamido-2-aminobutanoate + CoA + H(+) [RHEA:16901]
Step 3 of 3: ectoine synthase (EC 4.2.1.108). Genes: ectC (SAMN04487944_103192, A0A1H9NM48)
  (2S)-4-acetamido-2-aminobutanoate = L-ectoine + H2O [RHEA:17281]
